Secondary metabolism > phenolics > flavonoid biosynthesis > flavonols
Trifolium pratense, MapMan bin assignment (PLAZA 5.0)

Identifier: 9.2.2.6
Parent bin: Secondary metabolism > phenolics > flavonoid biosynthesis
Child terms with annotated genes: Secondary metabolism > phenolics > flavonoid biosynthesis > flavonols > flavonol synthase (2)

Secondary metabolism > phenolics > flavonoid biosynthesis > flavonols > flavonol synthase (2):
TPR.G8503, TPR.G19883
